A KEGG organism pathway
Organism: Poecilia reticulata (guppy) (Eukaryotes > Animals > Fishes > other Teleostei)
Genes are placed on KEGG's reference pathway by orthology. The organism may not use every step.

## Reaction sequence 1
Step 1: Palmitoyl-CoA => 3-Dehydrosphinganine. Palmitoyl-CoA + L-Serine <=> 3-Dehydrosphinganine + CoA + CO2 (R01281, EC 2.3.1.50). Catalysed by serine palmitoyltransferase: sptlc2b (103457821), 103460525, sptlc1 (103473514), sptlc3 (103477233).
Step 2: 3-Dehydrosphinganine => Sphinganine. Sphinganine + NADP+ <=> 3-Dehydrosphinganine + NADPH + H+ (R02978, EC 1.1.1.102). Catalysed by 3-dehydrosphinganine reductase: kdsr (103479577).
Step 3: Sphinganine => Dihydroceramide. Acyl-CoA + Sphinganine <=> CoA + Dihydroceramide (R06517, EC 2.3.1.291, 2.3.1.297, 2.3.1.298, 2.3.1.299). Catalysed by sphingoid base N-stearoyltransferase: cers1 (103464102); sphingoid base N-palmitoyltransferase: cers6 (103461713), cers5 (103464664), 103467553; very-long-chain ceramide synthase: 103464177, cers2a (103472677), cers2b (103478726), 103479311; very-long-chain ceramide synthase / ultra-long-chain ceramide synthase: cers3a (103462267), cers3b (103466657).
Step 4: Dihydroceramide => N-Acylsphingosine. Dihydroceramide + 2 Ferrocytochrome b5 + Oxygen + 2 H+ <=> N-Acylsphingosine + 2 Ferricytochrome b5 + 2 H2O (R06519, EC 1.14.19.17). Catalysed by sphingolipid 4-desaturase/C4-monooxygenase: degs2 (103458891), degs1 (103476669).
Step 5: N-Acylsphingosine => Sphingosine. N-Acylsphingosine + H2O <=> Fatty acid + Sphingosine (R01494, EC 3.5.1.23). Catalysed by alkaline ceramidase: acer2 (103466024), acer1 (103468236); acid ceramidase: asah1b (103461639); neutral ceramidase: asah2 (103482088).

## Reaction sequence 2
Step 1: N-Acylsphingosine => Glucosylceramide. UDP-glucose + N-Acylsphingosine <=> UDP + Glucosylceramide (R01497, EC 2.4.1.80). Catalysed by ceramide glucosyltransferase: ugcg (103460445).
Step 2: Glucosylceramide => Lactosylceramide. Glucosylceramide + UDP-alpha-D-galactose <=> Lactosylceramide + UDP (R03354, EC 2.4.1.274). Catalysed by beta-1,4-galactosyltransferase 5: b4galt5 (103467483).

## Reaction sequence 3
Step 1: Sphingosine => Sphingosine 1-phosphate. Sphingosine + ATP <=> Sphingosine 1-phosphate + ADP (R01926, EC 2.7.1.91). Catalysed by sphingosine kinase: 103469144, sphk1 (103469685), sphk2 (103478094).
Step 2: Sphingosine 1-phosphate => Ethanolamine phosphate. Sphingosine 1-phosphate <=> Ethanolamine phosphate + Hexadecenal (R06516, EC 4.1.2.27). Catalysed by sphinganine-1-phosphate aldolase: sgpl1 (103477120).

## Reaction sequence 4
Step 1: N-Acylsphingosine => Galactosylceramide. UDP-alpha-D-galactose + N-Acylsphingosine <=> UDP + Galactosylceramide (R01500, EC 2.4.1.47). Catalysed by ceramide galactosyltransferase: ugt8 (103467322).
Step 2: Galactosylceramide => Sulfatide. 3'-Phosphoadenylyl sulfate + Galactosylceramide <=> Adenosine 3',5'-bisphosphate + Sulfatide (R04017, EC 2.8.2.11). Catalysed by galactosylceramide sulfotransferase: gal3st1a (103470350), gal3st1b (103473755).
Step 3: New starting compound: 1-Alkyl-2-acylglycerol => Galactosyl-1-alkyl-2-acylglycerol. 1-Alkyl-2-acylglycerol + UDP-alpha-D-galactose <=> Galactosyl-1-alkyl-2-acylglycerol + UDP (R10804, EC 2.4.1.47). Catalysed by ceramide galactosyltransferase: ugt8.
Step 4: Galactosyl-1-alkyl-2-acylglycerol => Seminolipid. 3'-Phosphoadenylyl sulfate + Galactosyl-1-alkyl-2-acylglycerol <=> Adenosine 3',5'-bisphosphate + Seminolipid (R10805, EC 2.8.2.11). Catalysed by galactosylceramide sulfotransferase: gal3st1a, gal3st1b.

## Further reactions
Dihydroceramide => Sphinganine. Dihydroceramide + H2O <=> Fatty acid + Sphinganine (R06518, EC 3.5.1.23). Catalysed by dihydroceramidase: acer3 (103476144); acid ceramidase: asah1b; neutral ceramidase: asah2.
Sphinganine => Sphinganine 1-phosphate. ATP + Sphinganine <=> ADP + Sphinganine 1-phosphate (R02976, EC 2.7.1.91). Catalysed by sphingosine kinase: 103469144, sphk1, sphk2.
Sphinganine 1-phosphate => Ethanolamine phosphate. Sphinganine 1-phosphate <=> Ethanolamine phosphate + Hexadecanal (R02464, EC 4.1.2.27). Catalysed by sphinganine-1-phosphate aldolase: sgpl1.
Sphinganine 1-phosphate => Sphinganine. Sphinganine 1-phosphate + H2O <=> Sphinganine + Orthophosphate (R06520, EC 3.1.3.4). Catalysed by phospholipid phosphatase: plpp2a (103458451), 103462875, plpp2b (103463553), plpp3 (103463787), ppap2d (103468776), 103470110, plpp1a (103473473), 103478976; sphingosine-1-phosphate phosphatase 1: 103458086; sphingosine-1-phosphate phosphotase 2: sgpp2 (103474930).
Phytoceramide => Phytosphingosine. Phytoceramide + H2O <=> Fatty acid + Phytosphingosine (R06528, EC 3.5.1.23). Catalysed by acid ceramidase: asah1b; neutral ceramidase: asah2.
N-Acylsphingosine => Ceramide 1-phosphate. ATP + N-Acylsphingosine <=> ADP + Ceramide 1-phosphate (R01495, EC 2.7.1.138). Catalysed by ceramide kinase: cerk (103459525), 103465659, 103467319.
Ceramide 1-phosphate => N-Acylsphingosine. Ceramide 1-phosphate + H2O <=> N-Acylsphingosine + Orthophosphate (R06522, EC 3.1.3.4). Catalysed by phospholipid phosphatase: plpp2a, 103462875, plpp2b, plpp3, ppap2d, 103470110, plpp1a, 103478976; sphingosine-1-phosphate phosphatase 1: 103458086; sphingosine-1-phosphate phosphotase 2: sgpp2.
Galactosylceramide => N-Acylsphingosine. Galactosylceramide + H2O <=> D-Galactose + N-Acylsphingosine (R03617, EC 3.2.1.46). Catalysed by galactosylceramidase: galcb (103458970).
Sphingomyelin => N-Acylsphingosine. Sphingomyelin + H2O <=> N-Acylsphingosine + Choline phosphate (R02541, EC 3.1.4.12). Catalysed by sphingomyelin phosphodiesterase: smpd1 (103475516); sphingomyelin phosphodiesterase 2: smpd2b (103464706); sphingomyelin phosphodiesterase 3: smpd3 (103466286), smpd5 (103478589); sphingomyelin phosphodiesterase 4: smpd4 (103464236); ectonucleotide pyrophosphatase/phosphodiesterase family member 7: enpp7 (103469047), 103477493.
N-Acylsphingosine <=> Sphingomyelin. N-Acylsphingosine + Phosphatidylcholine <=> Sphingomyelin + 1,2-Diacyl-sn-glycerol (R08969, EC 2.7.8.27). Catalysed by sphingomyelin synthase / ceramide phosphoethanolamine synthase / phosphatidylethanolamine phospholipase C: sgms2a (103472709), sgms1a (103476797), 103480961.
N-Acylsphingosine => Ceramide phosphoethanolamine. Phosphatidylethanolamine + N-Acylsphingosine <=> Ceramide phosphoethanolamine + 1,2-Diacyl-sn-glycerol (R13541, EC 2.7.8.48). Catalysed by sphingomyelin synthase / ceramide phosphoethanolamine synthase / phosphatidylethanolamine phospholipase C: sgms2a, sgms1a, 103480961; ceramide phosphoethanolamine synthase / phosphatidylethanolamine phospholipase C: 103476985, samd8b (103481476).
Digalactosylceramide => Galactosylceramide. Digalactosylceramide + H2O <=> Galactosylceramide + D-Galactose (R04019, EC 3.2.1.22). Catalysed by alpha-galactosidase: gla (103471529).
Sulfatide => Galactosylceramide. Sulfatide + H2O <=> Galactosylceramide + Sulfate (R04856, EC 3.1.6.8). Catalysed by arylsulfatase A: arsa (103466033).
Digalactosylceramide => Digalactosylceramide sulfate. 3'-Phosphoadenylyl sulfate + Digalactosylceramide <=> Adenosine 3',5'-bisphosphate + Digalactosylceramide sulfate (R05105, EC 2.8.2.11). Catalysed by galactosylceramide sulfotransferase: gal3st1a, gal3st1b.
Sphingosine => N-Acylsphingosine. Acyl-CoA + Sphingosine <=> CoA + N-Acylsphingosine (R01496, EC 2.3.1.291, 2.3.1.297, 2.3.1.298, 2.3.1.299). Catalysed by sphingoid base N-stearoyltransferase: cers1; sphingoid base N-palmitoyltransferase: cers6, cers5, 103467553; very-long-chain ceramide synthase: 103464177, cers2a, cers2b, 103479311; very-long-chain ceramide synthase / ultra-long-chain ceramide synthase: cers3a, cers3b.
Sphingosine => Psychosine. UDP-alpha-D-galactose + Sphingosine <=> UDP + Psychosine (R01928, EC 2.4.1.47). Catalysed by ceramide galactosyltransferase: ugt8.
Psychosine => Sphingosine. Psychosine + H2O <=> D-Galactose + Sphingosine (R13179, EC 3.2.1.46). Catalysed by galactosylceramidase: galcb.
Glucosylceramide => N-Acylsphingosine. Glucosylceramide + H2O <=> D-Glucose + N-Acylsphingosine (R01498, EC 3.2.1.45). Catalysed by glucosylceramidase: gba1 (103478187); non-lysosomal glucosylceramidase: gba2 (103475958).
Lactosylceramide => Glucosylceramide. Lactosylceramide + H2O <=> Glucosylceramide + D-Galactose (R03355, EC 3.2.1.23). Catalysed by beta-galactosidase: glb1 (103466289).
Lactosylceramide => Lactosylceramide sulfate. 3'-Phosphoadenylyl sulfate + Lactosylceramide <=> Adenosine 3',5'-bisphosphate + Lactosylceramide sulfate (R12960, EC 2.8.2.11). Catalysed by galactosylceramide sulfotransferase: gal3st1a, gal3st1b.
Lactosylceramide sulfate => Lactosylceramide. Lactosylceramide sulfate + H2O <=> Lactosylceramide + Sulfate (R12961, EC 3.1.6.8). Catalysed by arylsulfatase A: arsa.
Lactosylceramide sulfate => Gangliotriaosylceramide-II3 sulfate. UDP-N-acetyl-D-galactosamine + Lactosylceramide sulfate <=> UDP + Gangliotriaosylceramide-II3 sulfate (R12962, EC 2.4.1.92). Catalysed by (N-Acetylneuraminyl)-galactosylglucosylceramide N-acetylgalactosaminyltransferase: b4galnt1b (103465386), b4galnt1a (103467344).
Gangliotriaosylceramide-II3 sulfate => Lactosylceramide sulfate. Gangliotriaosylceramide-II3 sulfate + H2O <=> Lactosylceramide sulfate + N-Acetyl-D-galactosamine (R12963, EC 3.2.1.52). Catalysed by hexosaminidase: hexa (103466557), hexb (103473372).
Sphingosine 1-phosphate => Sphingosine. Sphingosine 1-phosphate + H2O <=> Sphingosine + Orthophosphate (R06521, EC 3.1.3.4). Catalysed by phospholipid phosphatase: plpp2a, 103462875, plpp2b, plpp3, ppap2d, 103470110, plpp1a, 103478976; sphingosine-1-phosphate phosphatase 1: 103458086; sphingosine-1-phosphate phosphotase 2: sgpp2.
GM4 => Galactosylceramide. Galactosylceramide + N-Acetylneuraminate <=> GM4 + H2O (R04018, EC 3.2.1.18). Catalysed by sialidase-1: neu1 (103472900); sialidase-2/3/4: 103468348, 103473216, 103473223, 103473224, 103473225, neu4 (103474668), neu3 (103475841).
Globoside => alpha-D-Galactosyl-(1->4)-beta-D-galactosyl-(1->4)-beta-D-glucosyl-(1<->1)-ceramide. alpha-D-Galactosyl-(1->4)-beta-D-galactosyl-(1->4)-beta-D-glucosyl-(1<->1)-ceramide + N-Acetyl-D-galactosamine <=> Globoside + H2O (R04184, EC 3.2.1.52). Catalysed by hexosaminidase: hexa, hexb.
alpha-D-Galactosyl-(1->4)-beta-D-galactosyl-(1->4)-beta-D-glucosyl-(1<->1)-ceramide => Lactosylceramide. alpha-D-Galactosyl-(1->4)-beta-D-galactosyl-(1->4)-beta-D-glucosyl-(1<->1)-ceramide + H2O <=> D-Galactose + Lactosylceramide (R03618, EC 3.2.1.22). Catalysed by alpha-galactosidase: gla.
D-Galactosyl-N-acetyl-D-galactosaminyl-(N-acetylneuraminyl)-D-galactosyl-D-glucosylceramide => N-Acetyl-D-galactosaminyl-(N-acetylneuraminyl)-D-galactosyl-D-glucosylceramide. D-Galactosyl-N-acetyl-D-galactosaminyl-(N-acetylneuraminyl)-D-galactosyl-D-glucosylceramide + H2O <=> N-Acetyl-D-galactosaminyl-(N-acetylneuraminyl)-D-galactosyl-D-glucosylceramide + D-Galactose (R04633, EC 3.2.1.23). Catalysed by beta-galactosidase: glb1.
N-Acetyl-D-galactosaminyl-(N-acetylneuraminyl)-D-galactosyl-D-glucosylceramide => GM3. N-Acetyl-D-galactosaminyl-(N-acetylneuraminyl)-D-galactosyl-D-glucosylceramide + H2O <=> GM3 + N-Acetyl-D-galactosamine (R04586, EC 3.2.1.52). Catalysed by hexosaminidase: hexa, hexb.
GM3 => Lactosylceramide. Lactosylceramide + N-Acetylneuraminate <=> GM3 + H2O (R03491, EC 3.2.1.18). Catalysed by sialidase-1: neu1; sialidase-2/3/4: 103468348, 103473216, 103473223, 103473224, 103473225, neu4, neu3.
GA1 => GA2. GA1 + H2O <=> GA2 + D-Galactose (R05112, EC 3.2.1.23). Catalysed by beta-galactosidase: glb1.
GA2 => Lactosylceramide. GA2 + H2O <=> Lactosylceramide + N-Acetyl-D-galactosamine (R03492, EC 3.2.1.52). Catalysed by hexosaminidase: hexa, hexb.
D-Glucosylsphingosine => Sphingosine. D-Glucosylsphingosine + H2O <=> D-Glucose + Sphingosine (R13178, EC 3.2.1.45). Catalysed by glucosylceramidase: gba1; non-lysosomal glucosylceramidase: gba2.

## Other genes on the map
sftpbb (103470281): prosaposin-like isoform X2 [K12382]
sftpba (103473690): pulmonary surfactant-associated protein B [K12382]
psap (103477201): prosaposin-like isoform X1 [K12382]
gm2a (103471461): ganglioside GM2 activator [K12383]

The pathway described above: Sphingolipid metabolism - Poecilia reticulata (guppy)
KEGG pathway pret00600
Class: Metabolism > Lipid metabolism

## Modules complete in this genome
Lactosylceramide biosynthesis (M00066)
Sphingosine biosynthesis (M00099)
Sphingosine degradation (M00100)
Sulfoglycolipids biosynthesis, ceramide/1-alkyl-2-acylglycerol => sulfatide/seminolipid (M00067)
Ceramide biosynthesis (M00094)
